L-proline degradation into L-glutamate in Aspergillus saccharolyticus JOP 1030-1

Class: Amino-acid degradation. Proteins placed by automatic annotation (unreviewed entries).

Sub-pathway: L-glutamate from L-proline
Step 2 of 2: L-glutamate gamma-semialdehyde dehydrogenase (EC 1.2.1.88). Genes: BP01DRAFT_358042 (A0A319AB33), BP01DRAFT_311747 (A0A319ARF8)
  L-glutamate 5-semialdehyde + NAD(+) + H2O = L-glutamate + NADH + 2 H(+) [RHEA:30235]
